A0A0G2K4S5
Organism: Rattus norvegicus (translated from human by orthology)
Evidence: text mining, prediction, high-throughput screens or automatic expansion of pathway diagrams; not curated as such by hand
Identifier: A0A0G2K4S5

Text-mined or predicted regulation:
1. Tp53 (Cellular tumor antigen p53) activates (majority of sources) or inhibits A0A0G2K4S5 [ExTRI, GEREDB, PAZAR, DoRothEA confidence D; PMID 12857899, 1400626, 15501971, 1652755, 9839551]
2. Nfkb1 activates (majority of sources) or inhibits A0A0G2K4S5 [ENCODE-proximal, ExTRI, GEREDB; PMID 1423646, 1565643, 8428579]
3. A0A8I5ZMQ8 induces transcription of A0A0G2K4S5 [ExTRI, PAZAR, DoRothEA confidence D; PMID 18347100, 24634495]
4. A6HBN7 induces transcription of A0A0G2K4S5 [GEREDB; PMID 10401666, 9653173]
5. Pax8 (Paired box protein Pax-8) induces transcription of A0A0G2K4S5 [GEREDB; PMID 10401666, 9653173]
6. Spi1 induces transcription of A0A0G2K4S5 [ENCODE-proximal, ExTRI; PMID 22112519, 7814871]
7. Zxdc induces transcription of A0A0G2K4S5 [ExTRI; PMID 16600381, 19777325]
8. A0A0G2JXN7 induces transcription of A0A0G2K4S5 [ExTRI; PMID 23776173]
9. A0A8I6APH7 induces transcription of A0A0G2K4S5 [ExTRI; PMID 11952136]
10. A0A8I6AQ43 induces transcription of A0A0G2K4S5 [ExTRI; PMID 19777325]
11. A6HS99 induces transcription of A0A0G2K4S5 [ExTRI; PMID 1652755]
12. A6IIG2 induces transcription of A0A0G2K4S5 [ExTRI; PMID 7478537]
13. A6IIT2 induces transcription of A0A0G2K4S5 [ExTRI; PMID 12047746]
14. A6KCI3 induces transcription of A0A0G2K4S5 [ExTRI, RegNetwork, TRED, DoRothEA confidence D; PMID 12391222]
15. A6KIA1 induces transcription of A0A0G2K4S5 [ExTRI; PMID 16600381]
16. Cebpb (CCAAT/enhancer-binding protein beta) induces transcription of A0A0G2K4S5 [ExTRI; PMID 12184911]
17. Cux1 represses transcription of A0A0G2K4S5 [GEREDB; PMID 11084046]
18. Ezh2 induces transcription of A0A0G2K4S5 [ExTRI; PMID 22563434]
19. F7EYG9 induces transcription of A0A0G2K4S5 [ENCODE-proximal, ExTRI; PMID 17579067]
20. Fos (Protein c-Fos) induces transcription of A0A0G2K4S5 [ExTRI, PAZAR, DoRothEA confidence D; PMID 1652755]
21. Gata6 (Transcription factor GATA-6) induces transcription of A0A0G2K4S5 [ExTRI; PMID 16293227]
22. Gli2 represses transcription of A0A0G2K4S5 [TFactS, DoRothEA confidence D; PMID 14691458]
23. Irf2 induces transcription of A0A0G2K4S5 [ExTRI; PMID 11058120]
24. Jun (Transcription factor Jun) induces transcription of A0A0G2K4S5 [GEREDB; PMID 8344255]
25. Kmt2a induces transcription of A0A0G2K4S5 [ExTRI; PMID 20181089]
26. Lhx2 induces transcription of A0A0G2K4S5 [ExTRI; PMID 10825588]
27. Mef2a induces transcription of A0A0G2K4S5 [ExTRI; PMID 12663654]
28. Myod1 induces transcription of A0A0G2K4S5 [ExTRI; PMID 1324916]
29. Nfkb2 induces transcription of A0A0G2K4S5 [ExTRI; PMID 1423646]
30. Nfyb induces transcription of A0A0G2K4S5 [ExTRI; PMID 12697811]
31. Nr2e3 induces transcription of A0A0G2K4S5 [ExTRI; PMID 17612644]
32. Nr4a3 (Nuclear receptor subfamily 4 group A member 3) induces transcription of A0A0G2K4S5 [ExTRI; PMID 11137212]
33. Prdm1 induces transcription of A0A0G2K4S5 [ExTRI; PMID 17300840]
34. Rcor2 (REST corepressor 2) induces transcription of A0A0G2K4S5 [ExTRI; PMID 1423646]
35. Rel induces transcription of A0A0G2K4S5 [GEREDB; PMID 7983736]
36. Runx1 induces transcription of A0A0G2K4S5 [ExTRI; PMID 15699141]
37. Taf1 induces transcription of A0A0G2K4S5 [GEREDB; PMID 10744699]
38. Tshz1 induces transcription of A0A0G2K4S5 [ExTRI; PMID 8262966]
39. Ybx1 induces transcription of A0A0G2K4S5 [ExTRI; PMID 8163940]
40. Ybx1l1 induces transcription of A0A0G2K4S5 [ExTRI; PMID 8163940]
41. Zbtb7b induces transcription of A0A0G2K4S5 [ExTRI; PMID 24246226]
42. Zfx induces transcription of A0A0G2K4S5 [ExTRI; PMID 8657576]
43. Transcription factors without a cited paper, each regulates transcription of A0A0G2K4S5: A6IHU9, Egr1, Foxp1, Gata2, Hnf4a, Mitf, Tal1 [PAZAR, DoRothEA confidence D]; Atf2 [RegNetwork, TRED, DoRothEA confidence D]; Ets1 [ARACNe-GTEx, PAZAR, DoRothEA confidence D]